Organism: Microbispora catharanthi. Proteins placed by automatic annotation (unreviewed entries).

Member: acyl phosphate:glycerol-3-phosphate acyltransferase (EC 2.3.1.275). Genes: plsY (FH610_015050, A0A5N6BVB2)
  an acyl phosphate + sn-glycerol 3-phosphate = a 1-acyl-sn-glycero-3-phosphate + phosphate [RHEA:34075]
Member: phosphate acyltransferase (EC 2.3.1.274). Genes: plsX (FH610_030980, A0A5N6BKN0), plsX (FH610_015040, A0A5N6BW09)
  a fatty acyl-[ACP] + phosphate = an acyl phosphate + holo-[ACP] [RHEA:42292]
Other members. Genes: FH610_027740 (A0A5N6BNF8), pgsA (FH610_020420, A0A5N6BSK3)

Pathway: phospholipid metabolism (lipid metabolism) in Microbispora catharanthi.
